A KEGG organism pathway
Organism: Oxalobacter vibrioformis (Prokaryotes > Bacteria > Betaproteobacteria > Oxalobacter)
Genes are placed on KEGG's reference pathway by orthology. The organism may not use every step.

Reaction sequence 1:
1) L-Glutamate => N-Acetyl-L-glutamate. Acetyl-CoA + L-Glutamate <=> CoA + N-Acetyl-L-glutamate (R00259, EC 2.3.1.1). Catalysed by glutamate N-acetyltransferase / amino-acid N-acetyltransferase: argJ (NB640_05655); amino-acid N-acetyltransferase: argA (NB640_08965).
2) N-Acetyl-L-glutamate => N-Acetyl-L-glutamate 5-phosphate. ATP + N-Acetyl-L-glutamate <=> ADP + N-Acetyl-L-glutamate 5-phosphate (R02649, EC 2.7.2.8). Catalysed by acetylglutamate kinase: argB (NB640_06575).
3) N-Acetyl-L-glutamate 5-phosphate => N-Acetyl-L-glutamate 5-semialdehyde. N-Acetyl-L-glutamate 5-semialdehyde + Orthophosphate + NADP+ <=> N-Acetyl-L-glutamate 5-phosphate + NADPH + H+ (R03443, EC 1.2.1.38). Catalysed by N-acetyl-gamma-glutamyl-phosphate reductase: argC (NB640_08590).
4) N-Acetyl-L-glutamate 5-semialdehyde => N-Acetylornithine. N-Acetylornithine + 2-Oxoglutarate <=> N-Acetyl-L-glutamate 5-semialdehyde + L-Glutamate (R02283, EC 2.6.1.11). Catalysed by acetylornithine/N-succinyldiaminopimelate aminotransferase: NB640_06065.
5) N-Acetylornithine <=> L-Ornithine. N-Acetylornithine + L-Glutamate <=> L-Ornithine + N-Acetyl-L-glutamate (R02282, EC 2.3.1.35). Catalysed by glutamate N-acetyltransferase / amino-acid N-acetyltransferase: argJ.

Reaction sequence 2:
1) Carbamoyl phosphate + L-Ornithine => L-Citrulline. Carbamoyl phosphate + L-Ornithine <=> Orthophosphate + L-Citrulline (R01398, EC 2.1.3.3). Catalysed by ornithine carbamoyltransferase: argF (NB640_05795).
2) L-Citrulline + L-Aspartate => N-(L-Arginino)succinate. ATP + L-Citrulline + L-Aspartate <=> AMP + Diphosphate + N-(L-Arginino)succinate (R01954, EC 6.3.4.5). Catalysed by argininosuccinate synthase: NB640_05800.
3) N-(L-Arginino)succinate => L-Arginine + Fumarate. N-(L-Arginino)succinate <=> Fumarate + L-Arginine (R01086, EC 4.3.2.1). Catalysed by argininosuccinate lyase: argH (NB640_08060).

Further reactions:
L-Glutamine => Carbamoyl phosphate. 2 ATP + L-Glutamine + HCO3- + H2O <=> 2 ADP + Orthophosphate + L-Glutamate + Carbamoyl phosphate (R00575, EC 6.3.5.5). Catalysed by carbamoyl-phosphate synthase large subunit: carB (NB640_01900); carbamoyl-phosphate synthase small subunit: carA (NB640_01905).
L-Glutamate <=> Ammonia. L-Glutamate + NADP+ + H2O <=> 2-Oxoglutarate + Ammonia + NADPH + H+ (R00248, EC 1.4.1.4). Catalysed by glutamate dehydrogenase (NADP+): gdhA (NB640_04385).
L-Glutamine => Ammonia. L-Glutamine + H2O <=> L-Glutamate + Ammonia (R00256, EC 6.3.5.5). Catalysed by carbamoyl-phosphate synthase large subunit: carB; carbamoyl-phosphate synthase small subunit: carA.

Compounds on the reference map, across all species:
CO2; Ammonia; L-Glutamate; 2-Oxoglutarate; L-Aspartate; L-Arginine; L-Glutamine; L-Ornithine; Urea; Fumarate; Carbamoyl phosphate; L-Citrulline; N-Acetylornithine; N-Acetyl-L-glutamate; Urea-1-carboxylate; N-Acetyl-L-glutamate 5-semialdehyde; N-(L-Arginino)succinate; N-Acetyl-L-glutamate 5-phosphate; N-Acetyl-L-citrulline; LysW-L-glutamate; LysW-L-glutamyl 5-phosphate; LysW-L-glutamate 5-semialdehyde; LysW-L-ornithine

This pathway is Arginine biosynthesis - Oxalobacter vibrioformis.
KEGG pathway ovb00220
Class: Metabolism > Amino acid metabolism

Modules complete in this genome:
Ornithine biosynthesis, glutamate => ornithine (M00028)
Arginine biosynthesis, ornithine => arginine (M00844)

Related pathways:
Citrate cycle (TCA cycle); Pyrimidine metabolism; Alanine, aspartate and glutamate metabolism; Arginine and proline metabolism; D-Amino acid metabolism; Nitrogen metabolism
